Heme O biosynthesis in Pseudomonas tructae

Class: Porphyrin-containing compound metabolism. Proteins placed by automatic annotation (unreviewed entries).

Sub-pathway: heme O from protoheme
Step 1 of 1: heme o synthase (EC 2.5.1.141). Genes: cyoE (EXN22_01870, A0A411MCF3), cyoE (EXN22_05840, A0A411MEF7)
  heme b + (2E,6E)-farnesyl diphosphate + H2O = Fe(II)-heme o + diphosphate [RHEA:28070]
